Organism: Saccharomycodes ludwigii. Proteins placed by automatic annotation (unreviewed entries).

Member: glutamate synthase (NADH) (EC 1.4.1.14). Genes: SCODWIG_01084 (A0A376B3S6)
  2 L-glutamate + NAD(+) = L-glutamine + 2-oxoglutarate + NADH + H(+) [RHEA:13753]

Pathway: nitrogen metabolism (energy metabolism) in Saccharomycodes ludwigii.
